A KEGG organism pathway
Organism: Dissulfurispira thermophila (Prokaryotes > Bacteria > Nitrospirota > Dissulfurispira)
Genes are placed on KEGG's reference pathway by orthology. The organism may not use every step.

## Reactions
- L-Glutamate <=> Ammonia + 2-Oxoglutarate. L-Glutamate + NAD+ + H2O <=> 2-Oxoglutarate + Ammonia + NADH + H+ (R00243, EC 1.4.1.3). Catalysed by glutamate dehydrogenase (NAD(P)+): JZK55_05610.
- L-Glutamate <=> Ammonia + 2-Oxoglutarate. L-Glutamate + NADP+ + H2O <=> 2-Oxoglutarate + Ammonia + NADPH + H+ (R00248, EC 1.4.1.13, 1.4.1.3). Catalysed by glutamate dehydrogenase (NAD(P)+): JZK55_05610; glutamate synthase (NADPH) large chain: JZK55_04980; glutamate synthase (NADPH) small chain: JZK55_05550.
- L-Glutamine + 2-Oxoglutarate => L-Glutamate. 2 L-Glutamate + NADP+ <=> L-Glutamine + 2-Oxoglutarate + NADPH + H+ (R00114, EC 1.4.1.13). Catalysed by glutamate synthase (NADPH) large chain: JZK55_04980; glutamate synthase (NADPH) small chain: JZK55_05550.
- L-Glutamate => L-Glutamine. ATP + L-Glutamate + Ammonia <=> ADP + Orthophosphate + L-Glutamine (R00253, EC 6.3.1.2). Catalysed by glutamine synthetase: glnA (JZK55_02730).
- L-Glutamine => Ammonia + L-Glutamate. L-Glutamine + H2O <=> L-Glutamate + Ammonia (R00256, EC 6.3.5.5). Catalysed by carbamoyl-phosphate synthase large subunit: carB (JZK55_11100); carbamoyl-phosphate synthase small subunit: carA (JZK55_11070).
- L-Glutamine => Carbamoyl phosphate. 2 ATP + L-Glutamine + HCO3- + H2O <=> 2 ADP + Orthophosphate + L-Glutamate + Carbamoyl phosphate (R00575, EC 6.3.5.5). Catalysed by carbamoyl-phosphate synthase large subunit: carB; carbamoyl-phosphate synthase small subunit: carA.
- 2-Oxoglutaramate => 2-Oxoglutarate. 2-Oxoglutaramate + H2O <=> 2-Oxoglutarate + Ammonia (R00269, EC 3.5.1.3). Catalysed by omega-amidase: JZK55_08490, JZK55_12490.
- L-Glutamine => D-Glucosamine 6-phosphate. L-Glutamine + D-Fructose 6-phosphate <=> L-Glutamate + D-Glucosamine 6-phosphate (R00768, EC 2.6.1.16). Catalysed by glutamine---fructose-6-phosphate transaminase (isomerizing): glmS (JZK55_07340).
- L-Glutamine => 5-Phosphoribosylamine. 5-Phosphoribosylamine + Diphosphate + L-Glutamate <=> L-Glutamine + 5-Phospho-alpha-D-ribose 1-diphosphate + H2O (R01072, EC 2.4.2.14). Catalysed by amidophosphoribosyltransferase: purF (JZK55_00940).
- Pyruvate => L-Alanine. L-Alanine + NAD+ + H2O <=> Pyruvate + Ammonia + NADH + H+ (R00396, EC 1.4.1.1). Catalysed by alanine dehydrogenase: ald (JZK55_15730).
- 2-Oxosuccinamate => Oxaloacetate. 2-Oxosuccinamate + H2O <=> Oxaloacetate + Ammonia (R00348, EC 3.5.1.3). Catalysed by omega-amidase: JZK55_08490, JZK55_12490.
- L-Aspartate <=> Oxaloacetate. L-Aspartate + 2-Oxoglutarate <=> Oxaloacetate + L-Glutamate (R00355, EC 2.6.1.1). Catalysed by aspartate aminotransferase: JZK55_16380.
- L-Aspartate => Oxaloacetate. L-Aspartate + H2O + Oxygen <=> Oxaloacetate + Ammonia + Hydrogen peroxide (R00357, EC 1.4.3.16). Catalysed by L-aspartate oxidase: nadB (JZK55_03030).
- L-Aspartate <=> L-Asparagine. ATP + L-Aspartate + L-Glutamine + H2O <=> AMP + Diphosphate + L-Asparagine + L-Glutamate (R00578, EC 6.3.5.4). Catalysed by asparagine synthase (glutamine-hydrolysing): asnB (JZK55_09980), JZK55_12140.
- L-Aspartate => N6-(1,2-Dicarboxyethyl)-AMP. GTP + IMP + L-Aspartate <=> GDP + Orthophosphate + N6-(1,2-Dicarboxyethyl)-AMP (R01135, EC 6.3.4.4). Catalysed by adenylosuccinate synthase: purA (JZK55_00160).
- N6-(1,2-Dicarboxyethyl)-AMP => Fumarate. N6-(1,2-Dicarboxyethyl)-AMP <=> Fumarate + AMP (R01083, EC 4.3.2.2). Catalysed by adenylosuccinate lyase: purB (JZK55_22370).
- L-Aspartate => N-Carbamoyl-L-aspartate. Carbamoyl phosphate + L-Aspartate <=> Orthophosphate + N-Carbamoyl-L-aspartate (R01397, EC 2.1.3.2). Catalysed by aspartate carbamoyltransferase catalytic subunit: pyrB (JZK55_11050).
- L-Aspartate => N-(L-Arginino)succinate. ATP + L-Citrulline + L-Aspartate <=> AMP + Diphosphate + N-(L-Arginino)succinate (R01954, EC 6.3.4.5). Catalysed by argininosuccinate synthase: argG (JZK55_09000).
- N-(L-Arginino)succinate => Fumarate. N-(L-Arginino)succinate <=> Fumarate + L-Arginine (R01086, EC 4.3.2.1). Catalysed by argininosuccinate lyase: argH (JZK55_04130).

The pathway described above: Alanine, aspartate and glutamate metabolism - Dissulfurispira thermophila
KEGG pathway dtp00250
Class: Metabolism > Amino acid metabolism
